Organism: Homo sapiens

Predicted complexes listed under this subunit:
- DLG2, [this subunit] [hu.MAP3]
- RHBDL1, MAGI2, [this subunit] [hu.MAP3]
- A0A1B0GTN4, DLG2, [this subunit], DLGAP4 [hu.MAP3]
- RHBDL1, TCL1B, MAGI3, MAGI2, [this subunit] [hu.MAP3]
- A0A1B0GTN4, DLG2, [this subunit], PRDM16, DLGAP4 [hu.MAP3]

Subunit: DLG3